Tetrahydrofolate biosynthesis in Ramphastos sulfuratus

Class: Cofactor biosynthesis. Proteins placed by automatic annotation (unreviewed entries).

Sub-pathway: 5,6,7,8-tetrahydrofolate from 7,8-dihydrofolate
Step 1 of 1: dihydrofolate reductase (EC 1.5.1.3). Genes: Dhfr (RAMSUL_R03586, A0A852CR80)
  (6S)-5,6,7,8-tetrahydrofolate + NADP(+) = 7,8-dihydrofolate + NADPH + H(+) [RHEA:15009]
